Selenocysteinyl-tRNA(Sec) biosynthesis in Marilutibacter aestuarii

Class: Aminoacyl-tRNA biosynthesis. Proteins placed by automatic annotation (unreviewed entries).

Sub-pathway: L-seryl-tRNA(Sec) from L-serine and tRNA(Sec)
Step 1 of 1: serine--tRNA ligase (EC 6.1.1.11). Genes: serS (FKV25_03835, A0A508AJZ9)
  tRNA(Sec) + L-serine + ATP = L-seryl-tRNA(Sec) + AMP + diphosphate + H(+) [RHEA:42580]
  tRNA(Ser) + L-serine + ATP = L-seryl-tRNA(Ser) + AMP + diphosphate + H(+) [RHEA:12292]
